Pentose phosphate pathway in Flaviflexus salsibiostraticola KCTC 33148

Genome GCF_003952265.1 (Actinomycetota); 7 of 8 orthologous groups present.

- Zwf, Glucose-6-phosphate dehydrogenase (COG0364; EC 1.1.1.49): EJO69_RS03055 (WP_126039076.1, 502 aa), EJO69_RS07765 (WP_164519905.1, 418 aa)
  D-glucose 6-phosphate + NADP(+) = 6-phospho-D-glucono-1,5-lactone + NADPH + H(+)
- Pgl, 6-phosphogluconolactonase (COG0363; EC 3.1.1.31): EJO69_RS06120 (WP_126040231.1, 251 aa)
  6-phospho-D-glucono-1,5-lactone + H2O = 6-phospho-D-gluconate + H(+)
- Gnd, 6-phosphogluconate dehydrogenase (COG0362; EC 1.1.1.44): EJO69_RS11170 (WP_126041849.1, 478 aa)
  6-phospho-D-gluconate + NADP(+) = D-ribulose 5-phosphate + CO2 + NADPH
- Rpe, Ribulose-5-phosphate 3-epimerase (COG0036; EC 5.1.3.1): EJO69_RS02400 (WP_126038739.1, 220 aa)
  D-ribulose 5-phosphate = D-xylulose 5-phosphate
- RpiB, Ribose 5-phosphate isomerase B (COG0698; EC 5.3.1.6): EJO69_RS05225 (WP_126039949.1, 147 aa), EJO69_RS06850 (WP_126040480.1, 151 aa)
  aldehydo-D-ribose 5-phosphate = D-ribulose 5-phosphate
- TktA, Transketolase (COG0021; EC 2.2.1.1): EJO69_RS03045 (WP_245993737.1, 693 aa)
  D-sedoheptulose 7-phosphate + D-glyceraldehyde 3-phosphate = aldehydo-D-ribose 5-phosphate + D-xylulose 5-phosphate
- TalB, Transaldolase (COG0176; EC 2.2.1.2): EJO69_RS03050 (WP_126039074.1, 362 aa), EJO69_RS03500 (WP_126039286.1, 359 aa), EJO69_RS06535 (WP_126040373.1, 437 aa)
  D-sedoheptulose 7-phosphate + D-glyceraldehyde 3-phosphate = D-erythrose 4-phosphate + beta-D-fructose 6-phosphate
Not found in this genome: RpiA (COG0120)
